Acarbose and validamycin biosynthesis - Streptococcus cristatus
KEGG pathway soi00525
Organism: Streptococcus cristatus (Prokaryotes > Bacteria > Bacilli > Streptococcus)
Genes are placed on KEGG's reference pathway by orthology. The organism may not use every step.
Class: Metabolism > Biosynthesis of other secondary metabolites

Reactions:
* D-Glucose 1-phosphate => dTDP-glucose. dTTP + D-Glucose 1-phosphate <=> Diphosphate + dTDP-glucose (R02328, EC 2.7.7.24). Catalysed by glucose-1-phosphate thymidylyltransferase: I872_05305.
* dTDP-glucose => dTDP-4-oxo-6-deoxy-D-glucose. dTDP-glucose <=> dTDP-4-oxo-6-deoxy-D-glucose + H2O (R06513, EC 4.2.1.46). Catalysed by dTDP-glucose 4,6-dehydratase: I872_05295.

Compounds on the reference map, across all species:
D-Glucose 1-phosphate; dTDP-glucose; dTDP-4-amino-4,6-dideoxy-D-glucose; Acarbose; dTDP-4-oxo-6-deoxy-D-glucose; Validamycin A; 2-epi-5-epi-Valiolone; 2-epi-5-epi-Valiolone 7-phosphate; 5-epi-Valiolone 7-phosphate; 5-epi-Valiolone; 2-Keto-5-epi-valiolone; Valienone; Valienone 7-phosphate; Salbostatin; Cetoniacytone A; Validoxylamine A; alpha-D-Sedoheptulopyranose 7-phosphate; Acarbose 7IV-phosphate; 5-epi-Valiolol 7-phosphate; 1-epi-Valienol 7-phosphate; 1,7-Diphospho-1-epi-valienol; NDP-1-epi-valienol 7-phosphate; dTDP-acarviose-7-phosphate; 1-epi-Valienol 1-phosphate; NDP-1-epi-valienol; Salbostatin 6'-phosphate; Validamine 7-phosphate; Validone 7-phosphate; Validoxylamine A 7'-phosphate; 2-Amino-5-epi-valiolone; 2-Aminovalienone; Cetoniacytone B; Validamycin B; Valienol 1-phosphate; GDP-valienol; Valienol 7-phosphate

Related pathways:
* Pentose phosphate pathway; Amino sugar and nucleotide sugar metabolism
